Amino Acid Metabolism in Teredinibacter turnerae T7901
Subsystem of EMBL GEMs Teredinibacter turnerae T7901, a genome-scale metabolic model of Teredinibacter turnerae T7901. It holds 5 reactions and 6 genes.
The model file names no subsystems; reactions are grouped by the subsystem or pathway that their identifiers have in BiGG, VMH, KEGG or MetaCyc, so a group may be only a fragment of its pathway.

1. L-alanine dehydrogenase (ALAD_L), EC 1.4.1.1
   L-Alanine + H2O + NAD+ => H+ + NADH + Ammonium + Pyruvate  (cytosol)
   Genes: WP_015819074.1

2. Carboxyspermidine dehydrogenase (CSPMDDH), EC 1.5.1.43
   L-Aspartate 4-semialdehyde + H+ + NADPH + Putrescine => H2O + NADP+ + Carboxyspermidine  (cytosol)
   Genes: WP_015817875.1

3. Carboxynorspermidine decarboxylase (CSPMDDC), EC 4.1.1.96
   H+ + Carboxyspermidine => CO2 + Spermidine  (cytosol)
   Genes: WP_015819501.1

4. Ornithine transacetylase (ORNTAC), EC 2.3.1.35
   N2-Acetyl-L-ornithine + L-Glutamate <=> N-Acetyl-L-glutamate + Ornithine  (cytosol)
   Genes: WP_015817188.1 or WP_041590309.1

5. Phosphoserine:homoserine phosphotransferase (STPT1)
   L-Homoserine + O-Phospho-L-serine => O-Phospho-L-homoserine + L-Serine  (cytosol)
   Genes: WP_015819789.1